Organism: Rhizocola hellebori. Proteins placed by automatic annotation (unreviewed entries).

Sub-pathway: 4-amino-2-methyl-5-diphosphomethylpyrimidine from 5-amino-1-(5-phospho-D-ribosyl)imidazole
Step 2 of 3: hydroxymethylpyrimidine kinase (EC 2.7.1.49); phosphooxymethylpyrimidine kinase (EC 2.7.4.7). Genes: Rhe02_23910 (A0A8J3Q6J3)
  4-amino-5-hydroxymethyl-2-methylpyrimidine + ATP = 4-amino-2-methyl-5-(phosphooxymethyl)pyrimidine + ADP + H(+) [RHEA:23096]
  4-amino-2-methyl-5-(phosphooxymethyl)pyrimidine + ATP = 4-amino-2-methyl-5-(diphosphooxymethyl)pyrimidine + ADP [RHEA:19893]

Sub-pathway: thiamine phosphate from 4-amino-2-methyl-5-diphosphomethylpyrimidine and 4-methyl-5-(2-phosphoethyl)-thiazole
Step 1 of 1: thiamine phosphate synthase (EC 2.5.1.3). Genes: thiE (Rhe02_23860, A0A8J3Q5L1)
  2-[(2R,5Z)-2-carboxy-4-methylthiazol-5(2H)-ylidene]ethyl phosphate + 4-amino-2-methyl-5-(diphosphooxymethyl)pyrimidine + 2 H(+) = thiamine phosphate + CO2 + diphosphate [RHEA:47844]
  2-(2-carboxy-4-methylthiazol-5-yl)ethyl phosphate + 4-amino-2-methyl-5-(diphosphooxymethyl)pyrimidine + 2 H(+) = thiamine phosphate + CO2 + diphosphate [RHEA:47848]
  4-methyl-5-(2-phosphooxyethyl)-thiazole + 4-amino-2-methyl-5-(diphosphooxymethyl)pyrimidine + H(+) = thiamine phosphate + diphosphate [RHEA:22328]

Sub-pathway: thiamine diphosphate from thiamine phosphate
Step 1 of 1: thiamine-phosphate kinase (EC 2.7.4.16). Genes: thiL (Rhe02_25470, A0A8J3VFE9)
  thiamine phosphate + ATP = thiamine diphosphate + ADP [RHEA:15913]

Not placed at a step:
Member: phosphomethylpyrimidine synthase (EC 4.1.99.17). Genes: thiC (Rhe02_23920, A0A8J3Q731)
  5-amino-1-(5-phospho-beta-D-ribosyl)imidazole + S-adenosyl-L-methionine = 4-amino-2-methyl-5-(phosphooxymethyl)pyrimidine + CO + 5'-deoxyadenosine + formate + L-methionine + 3 H(+) [RHEA:24840]
Member: thiazole synthase (EC 2.8.1.10). Genes: thiG (Rhe02_23890, A0A8J3Q6K0)
  [ThiS sulfur-carrier protein]-C-terminal-Gly-aminoethanethioate + 2-iminoacetate + 1-deoxy-D-xylulose 5-phosphate = [ThiS sulfur-carrier protein]-C-terminal Gly-Gly + 2-[(2R,5Z)-2-carboxy-4-methylthiazol-5(2H)-ylidene]ethyl phosphate + 2 H2O + H(+) [RHEA:26297]

Pathway: thiamine diphosphate biosynthesis (cofactor biosynthesis) in Rhizocola hellebori.
